Pathway: O-Antigen nucleotide sugar biosynthesis - Marinobacter similis
KEGG pathway msx00541
Organism: Marinobacter similis (Prokaryotes > Bacteria > other Gammaproteobacteria > Marinobacter)
The steps and any description are KEGG's general ones. This genome's genes are matched to them by orthology.
Class: Metabolism > Glycan biosynthesis and metabolism

dTDP-L-Rha biosynthesis, Glc-1P => dTDP-L-Rha (module M00793, partly present)
1) D-Glucose 1-phosphate => dTDP-glucose. Reaction R02328. No gene is listed for this step.
2) dTDP-glucose => dTDP-4-oxo-6-deoxy-D-glucose. dTDP-glucose <=> dTDP-4-oxo-6-deoxy-D-glucose + H2O (R06513, EC 4.2.1.46). Catalysed by dTDP-glucose 4,6-dehydratase: AU14_12585, AU14_12650.
3) dTDP-4-oxo-6-deoxy-D-glucose <=> dTDP-4-dehydro-beta-L-rhamnose (R06514, EC 5.1.3.13). Catalysed by dTDP-4-dehydrorhamnose 3,5-epimerase: AU14_12600, AU14_12700.
4) dTDP-4-dehydro-beta-L-rhamnose => dTDP-L-rhamnose. dTDP-L-rhamnose + NADP+ <=> dTDP-4-dehydro-beta-L-rhamnose + NADPH + H+ (R02777, EC 1.1.1.133). Catalysed by dTDP-4-dehydrorhamnose reductase: AU14_09095, AU14_12590.

CMP-Pse5Ac7Ac biosynthesis, UDP-GlcNAc => CMP-Pse5Ac7Ac (module M01007, partly present)
1) UDP-N-acetyl-alpha-D-glucosamine => UDP-2-acetamido-2,6-dideoxy-beta-L-arabino-hexos-4-ulose. UDP-N-acetyl-alpha-D-glucosamine <=> UDP-2-acetamido-2,6-dideoxy-beta-L-arabino-hexos-4-ulose + H2O (R09697, EC 4.2.1.115). Catalysed by UDP-N-acetylglucosamine 4,6-dehydratase: AU14_13715.
2) UDP-2-acetamido-2,6-dideoxy-beta-L-arabino-hexos-4-ulose => UDP-4-amino-4,6-dideoxy-N-acetyl-beta-L-altrosamine. Reaction R09825. No gene is listed for this step.
3) UDP-4-amino-4,6-dideoxy-N-acetyl-beta-L-altrosamine => UDP-2,4-bis(acetamido)-2,4,6-trideoxy-beta-L-altropyranose. Reaction R09842. No gene is listed for this step.
4) UDP-2,4-bis(acetamido)-2,4,6-trideoxy-beta-L-altropyranose => 2,4-Bis(acetamido)-2,4,6-trideoxy-beta-L-altropyranose. UDP-2,4-bis(acetamido)-2,4,6-trideoxy-beta-L-altropyranose + H2O <=> 2,4-Bis(acetamido)-2,4,6-trideoxy-beta-L-altropyranose + UDP (R09834, EC 3.6.1.57). Catalysed by UDP-2,4-diacetamido-2,4,6-trideoxy-beta-L-altropyranose hydrolase: AU14_13730.
5) 2,4-Bis(acetamido)-2,4,6-trideoxy-beta-L-altropyranose => Pseudaminic acid. Reaction R09841. No gene is listed for this step.
6) Pseudaminic acid => CMP-pseudaminic acid. Pseudaminic acid + CTP <=> CMP-pseudaminic acid + Diphosphate (R09843, EC 2.7.7.81). Catalysed by pseudaminic acid cytidylyltransferase: AU14_13725.

UDP-GalNAcA biosynthesis, UDP-GlcNAc => UDP-GalNAcA (module M01036, partly present)
1) UDP-N-acetyl-alpha-D-glucosamine => UDP-N-acetyl-2-amino-2-deoxy-D-glucuronate. UDP-N-acetyl-alpha-D-glucosamine + 2 NAD+ + H2O <=> UDP-N-acetyl-2-amino-2-deoxy-D-glucuronate + 2 NADH + 2 H+ (R00421, EC 1.1.1.136). Catalysed by UDP-N-acetyl-D-glucosamine/UDP-N-acetyl-D-galactosamine dehydrogenase: AU14_12660, AU14_12775.
2) UDP-N-acetyl-2-amino-2-deoxy-D-glucuronate <=> UDP-N-acetyl-D-galactosaminuronic acid. Reaction R08706. No gene is listed for this step.
3) From the substrate of step 1: UDP-N-acetyl-alpha-D-glucosamine => UDP-N-acetyl-D-galactosamine. Reaction R00418. No gene is listed for this step.
4) UDP-N-acetyl-D-galactosamine => UDP-N-acetyl-D-galactosaminuronic acid. UDP-N-acetyl-D-galactosamine + 2 NAD+ + H2O <=> UDP-N-acetyl-D-galactosaminuronic acid + 2 NADH + 2 H+ (R06894, EC 1.1.1.-). Catalysed by UDP-N-acetyl-D-glucosamine/UDP-N-acetyl-D-galactosamine dehydrogenase: AU14_12660, AU14_12775.

Further reactions
  UDP-glucose => UDP-glucuronate. UDP-glucose + H2O + 2 NAD+ <=> UDP-glucuronate + 2 NADH + 2 H+ (R00286, EC 1.1.1.22). Catalysed by UDPglucose 6-dehydrogenase: AU14_00695.
  CDP-4-dehydro-6-deoxy-D-glucose => CDP-4-dehydro-3,6-dideoxy-D-glucose. CDP-4-dehydro-3,6-dideoxy-D-glucose + NAD+ + H2O <=> CDP-4-dehydro-6-deoxy-D-glucose + NADH + H+ (R03391, EC 1.17.1.1). Catalysed by CDP-4-dehydro-6-deoxyglucose reductase, E3: AU14_11430.
  CDP-4-dehydro-6-deoxy-D-glucose => CDP-4-dehydro-3,6-dideoxy-D-glucose. CDP-4-dehydro-3,6-dideoxy-D-glucose + NADP+ + H2O <=> CDP-4-dehydro-6-deoxy-D-glucose + NADPH + H+ (R03392, EC 1.17.1.1). Catalysed by CDP-4-dehydro-6-deoxyglucose reductase, E3: AU14_11430.

Other genes on the map
  AU14_00690: UDP-glucose 4-epimerase [K01784; EC 5.1.3.2]
  AU14_01155: NAD-dependent epimerase [K01784; EC 5.1.3.2]
  AU14_12605: UDP-galactopyranose mutase [K01854; EC 5.4.99.9]
  AU14_00820: NAD dependent epimerase/dehydratase [K08679; EC 5.1.3.6]
